L-tryptophan degradation via kynurenine pathway in Erinaceus europaeus

Class: Amino-acid degradation. Proteins placed by automatic annotation (unreviewed entries).

Sub-pathway: L-kynurenine from L-tryptophan
Step 2 of 2: arylformamidase (EC 3.5.1.9). Genes: AFMID (A0A1S3AIY3)
  N-formyl-L-kynurenine + H2O = L-kynurenine + formate + H(+) [RHEA:13009]
